One subsystem of EMBL GEMs Herbiconiux ginsengi CGMCC 4 3491, a genome-scale metabolic model of Herbiconiux ginsengi CGMCC 4 3491: 12 reactions and 16 genes.
The model file names no subsystems; reactions are grouped by the subsystem or pathway that their identifiers have in BiGG, VMH, KEGG or MetaCyc, so a group may be only a fragment of its pathway.

1. Folate reductase, EC 1.5.1.3
   NADPH + Folate -> 7,8-Dihydrofolate + NADP+  (cytosol)
   Genes: WP_092548067.1

2. Glycolaldehyde dehydrogenase, EC 1.2.1.21
   Glycolaldehyde + H2O + NAD+ -> Glycolate + 2 H+ + NADH  (cytosol)
   Genes: WP_092553346.1 or WP_092553380.1 or WP_092557434.1

3. 2-amino-4-hydroxy-6-hydroxymethyldihydropteridine diphosphokinase
   ATP + 2 Amino 4 hydroxy 6 hydroxymethyl 7 8 dihydropteridine -> AMP + H+ + 2 Amino 4 hydroxy 6 hydroxymethyl 7 8 dihydropteridine diphosphate  (cytosol)
   Genes: WP_092548332.1

4. Dihydropteroate synthase, EC 2.5.1.15
   4-Aminobenzoate + 2 Amino 4 hydroxy 6 hydroxymethyl 7 8 dihydropteridine diphosphate -> Dihydropteroate + Diphosphate  (cytosol)
   Genes: WP_092548332.1 or WP_092548338.1 or WP_092554090.1

5. Methylenetetrahydrofolate dehydrogenase (NADP), EC 1.5.1.5
   5,10-Methylenetetrahydrofolate + NADP+ <-> 5,10-Methenyltetrahydrofolate + NADPH  (cytosol)
   Genes: WP_092547765.1 or WP_092549734.1

6. Methenyltetrahydrofolate cyclohydrolase, EC 3.5.4.9
   H2O + 5,10-Methenyltetrahydrofolate <-> 10-Formyltetrahydrofolate + H+  (cytosol)
   Genes: WP_092547765.1 or WP_092549734.1

7. Formyltetrahydrofolate deformylase, EC 3.5.1.10
   10-Formyltetrahydrofolate + H2O -> Formate + H+ + 5,6,7,8-Tetrahydrofolate  (cytosol)
   Genes: WP_092547769.1 or WP_092549731.1

8. Tetrahydrofolate aminomethyltransferase, EC 2.1.2.10
   H2O + 5,10-Methenyltetrahydrofolate -> 5-Formyltetrahydrofolate + H+  (cytosol)

9. Aminomethyltransferase, EC 2.1.2.10
   5-Formyltetrahydrofolate + H+ -> H2O + 5,10-Methenyltetrahydrofolate  (cytosol)
   Genes: WP_092558044.1

10. 5 formethyltetrahydrofolate cyclo ligase, EC 6.3.3.2
   5-Formyltetrahydrofolate + ATP -> ADP + 5,10-Methenyltetrahydrofolate + Phosphate  (cytosol)
   Genes: WP_092547558.1

11. Methylenetetrahydrofolate dehydrogenase  NAD, EC 1.5.1.15
   5,10-Methylenetetrahydrofolate + NAD+ -> 5,10-Methenyltetrahydrofolate + NADH  (cytosol)
   Genes: WP_092547765.1 or WP_092557591.1

12. 5 10 methylenetetrahydrofolatereductase  NADPH, EC 1.5.1.20
   2 H+ + 5,10-Methylenetetrahydrofolate + NADPH -> 5-Methyltetrahydrofolate + NADP+  (cytosol)
   Genes: WP_092555895.1 or WP_092557199.1

Genes: WP_092548332.1, WP_092548338.1, WP_092554090.1, WP_092548067.1, WP_092558044.1, WP_092547558.1, WP_092547769.1, WP_092549731.1, WP_092553346.1, WP_092553380.1, WP_092557434.1, WP_092547765.1, WP_092549734.1, WP_092557591.1, WP_092555895.1, WP_092557199.1

Subsystem: Folate Metabolism